Folate Metabolism in Andreprevotia chitinilytica DSM 18519
Subsystem of EMBL GEMs Andreprevotia chitinilytica DSM 18519, a genome-scale metabolic model of Andreprevotia chitinilytica DSM 18519. It holds 9 reactions and 11 genes.
The model file names no subsystems; reactions are grouped by the subsystem or pathway that their identifiers have in BiGG, VMH, KEGG or MetaCyc, so a group may be only a fragment of its pathway.

1. Glycolaldehyde dehydrogenase, EC 1.2.1.21
   Glycolaldehyde + H2O + NAD+ → Glycolate + 2 H+ + NADH  (cytosol)

2. Aminomethyltransferase, EC 2.1.2.10
   5-Formyltetrahydrofolate + H+ → H2O + 5,10-Methenyltetrahydrofolate  (cytosol)
   Genes: WP_084186928.1

3. Methenyltetrahydrofolate cyclohydrolase, EC 3.5.4.9
   H2O + 5,10-Methenyltetrahydrofolate ⇌ 10-Formyltetrahydrofolate + H+  (cytosol)
   Genes: WP_035056252.1

4. Formyltetrahydrofolate deformylase, EC 3.5.1.10
   10-Formyltetrahydrofolate + H2O → Formate + H+ + 5,6,7,8-Tetrahydrofolate  (cytosol)
   Genes: WP_084187459.1

5. Glycine Cleavage System, EC 2.1.2.10
   Glycine + NAD+ + 5,6,7,8-Tetrahydrofolate → CO2 + 5,10-Methylenetetrahydrofolate + NADH + Ammonium  (cytosol)
   Genes: (WP_035054899.1 and WP_035054901.1 and WP_035054903.1 and WP_035056972.1) or (WP_035054899.1 and WP_035054901.1 and WP_035054903.1 and WP_035059232.1)

6. Methylenetetrahydrofolate dehydrogenase (NADP), EC 1.5.1.5
   5,10-Methylenetetrahydrofolate + NADP+ ⇌ 5,10-Methenyltetrahydrofolate + NADPH  (cytosol)
   Genes: WP_035056252.1

7. Tetrahydrofolate aminomethyltransferase, EC 2.1.2.10
   H2O + 5,10-Methenyltetrahydrofolate → 5-Formyltetrahydrofolate + H+  (cytosol)
   Genes: WP_035051531.1

8. Methylenetetrahydrofolate dehydrogenase  NAD, EC 1.5.1.15
   5,10-Methylenetetrahydrofolate + NAD+ → 5,10-Methenyltetrahydrofolate + NADH  (cytosol)
   Genes: WP_035058708.1

9. 5 10 methylenetetrahydrofolatereductase  NADPH, EC 1.5.1.20
   2 H+ + 5,10-Methylenetetrahydrofolate + NADPH → 5-Methyltetrahydrofolate + NADP+  (cytosol)
   Genes: WP_035055693.1